Arginine biosynthesis in Melissococcus plutonius S1

Genome GCF_000747585.1 (Bacilli); 4 of 12 orthologous groups present.

- ArgE, Acetylornithine deacetylase (COG0624; EC 3.5.1.16): MEPL_RS07730 (WP_013774572.1, 472 aa)
- CarA, Carbamoylphosphate synthase small subunit (COG0505; EC 6.3.5.5): MEPL_RS05530 (WP_015694873.1, 366 aa)
- CarB, Carbamoylphosphate synthase large subunit (COG0458; EC 6.3.5.5): MEPL_RS05525 (WP_013774046.1, 1061 aa)
- ArgF, Ornithine carbamoyltransferase (COG0078; EC 2.1.3.3): MEPL_RS09345 (WP_013773986.1, 340 aa)
Not found in this genome: ArgA (COG1246), ArgJ (COG1364), ArgB (COG0548), ArgC (COG0002), ArgD (COG0160), ArgD (COG4992), ArgG (COG0137), ArgH (COG0165)
